Hexose metabolism in Paenalkalicoccus suaedae

Class: Carbohydrate metabolism. Proteins placed by automatic annotation (unreviewed entries).

Member: aldose 1-epimerase (EC 5.1.3.3). Genes: FLK61_28435 (A0A859FCZ0)
  alpha-D-glucose = beta-D-glucose [RHEA:10264]
